Serine biosynthesis in Verminephrobacter eiseniae EF01-2

Genome GCF_000015565.1 (Betaproteobacteria); 4 of 4 orthologous groups present.

- SerA, Phosphoglycerate dehydrogenase (COG0111; EC 1.1.1.95): VEIS_RS02490 (WP_011808311.1, 308 aa), VEIS_RS04360 (WP_011808683.1, 308 aa), VEIS_RS06385 (WP_011809085.1, 409 aa), VEIS_RS09875 (WP_011809775.1, 352 aa), VEIS_RS14145 (WP_011810637.1, 323 aa), VEIS_RS15910 (WP_011810994.1, 343 aa), VEIS_RS16725 (WP_011811160.1, 335 aa), VEIS_RS19310 (WP_011811683.1, 309 aa), VEIS_RS23835 (WP_011812579.1, 335 aa)
  (2R)-3-phosphoglycerate + NAD(+) = 3-phosphooxypyruvate + NADH + H(+)
- SerC, Phosphoserine aminotransferase (COG1932; EC 2.6.1.52): VEIS_RS15155 (WP_041950909.1, 369 aa)
  (1) O-phospho-L-serine + 2-oxoglutarate = 3-phosphooxypyruvate + L-glutamate. (2) 4-(phosphooxy)-L-threonine + 2-oxoglutarate = (R)-3-hydroxy-2-oxo-4-phosphooxybutanoate + L-glutamate
- SerB, Phosphoserine phosphatase (COG0560; EC 3.1.3.3): VEIS_RS08620 (WP_011809531.1, 234 aa), VEIS_RS23665 (WP_011812550.1, 264 aa)
  (1) O-phospho-L-serine + H2O = L-serine + phosphate. (2) O-phospho-D-serine + H2O = D-serine + phosphate
- GlyA, Glycine/serine hydroxymethyltransferase (COG0112; EC 2.1.2.1): VEIS_RS20545 (WP_041950231.1, 414 aa)
  (6R)-5,10-methylene-5,6,7,8-tetrahydrofolate + glycine + H2O = (6S)-5,6,7,8-tetrahydrofolate + L-serine
